D-tagatose 6-phosphate degradation in Vibrio hepatarius

Class: Carbohydrate metabolism. Proteins placed by automatic annotation (unreviewed entries).

Other members. Genes: kbaY (AKJ31_05685, A0A0M0I2H8), AKJ31_05650 (A0A0M0I328)
